One subsystem of EMBL GEMs Erwinia teleogrylli SCU B244, a genome-scale metabolic model of Erwinia teleogrylli SCU B244: 12 reactions and 9 genes.
The model file names no subsystems; reactions are grouped by the subsystem or pathway that their identifiers have in BiGG, VMH, KEGG or MetaCyc, so a group may be only a fragment of its pathway.

1. Murein D,D-carboxypeptidase (murein5p3p) (periplasm), EC 3.4.16.4
   H2O + Two linked disacharide pentapeptide and tripeptide murein units (uncrosslinked, middle of chain) → D-Alanine + Two linked disacharide tetrapeptide and tripeptide murein units (uncrosslinked, middle of chain)  (periplasm)
   Genes: WP_058910836.1 or WP_058911721.1 or WP_058913039.1

2. Murein L,D-carboxypeptidase (murein4p3p) (periplasm), EC 3.4.17.13
   H2O + Two linked disacharide tetrapeptide and tripeptide murein units (uncrosslinked, middle of chain) → D-Alanine + Two linked disacharide tripeptide murein units (uncrosslinked, middle of chain)  (periplasm)

3. Murein polymerizing transglycosylase
   2 Undecaprenyl-diphospho-N-acetylmuramoyl-(N-acetylglucosamine)-L-ala-D-glu-meso-2,6-diaminopimeloyl-D-ala-D-ala [cytosol] → 2 H+ [cytosol] + 2 Undecaprenyl diphosphate [cytosol] + Two linked disacharide pentapeptide murein units (uncrosslinked, middle of chain) [periplasm]
   Genes: WP_058910379.1 or WP_058910813.1 or WP_058912319.1 or (WP_058910379.1 and WP_058913957.1) or (WP_058912319.1 and WP_058913957.1)

4. Murein crosslinking transpeptidase 1A:(A2pm->D-ala) (periplasm)
   Two linked disacharide pentapeptide murein units (uncrosslinked, middle of chain) → D-Alanine + Two disacharide linked murein units, pentapeptide crosslinked tetrapeptide (A2pm->D-ala) (middle of chain)  (periplasm)
   Genes: WP_058910379.1 or WP_058911718.1 or WP_058912245.1 or WP_058912319.1

5. Murein D,D-carboxypeptidase (murein5px4p) (periplasm), EC 3.4.16.4
   H2O + Two disacharide linked murein units, pentapeptide crosslinked tetrapeptide (A2pm->D-ala) (middle of chain) → D-Alanine + Two disacharide linked murein units, tetrapeptide corsslinked tetrapeptide (A2pm->D-ala) (middle of chain)  (periplasm)
   Genes: WP_058910836.1 or WP_058911721.1 or WP_058913039.1

6. Murein L,D-carboxypeptidase (murein5px4p) (periplasm), EC 3.4.17.13
   H2O + Two disacharide linked murein units, pentapeptide crosslinked tetrapeptide (A2pm->D-ala) (middle of chain) → D-Alanyl-D-alanine + Two disacharide linked murein units, tripeptide crosslinked tetrapeptide (A2pm->D-ala) (middle of chain)  (periplasm)

7. Murein crosslinking transpeptidase 1B:(A2pm->A2pm) (periplasm)
   Two linked disacharide pentapeptide murein units (uncrosslinked, middle of chain) → D-Alanyl-D-alanine + Two disacharide linked murein units, pentapeptide corsslinked tripeptide (A2pm->A2pm) (middle of chain)  (periplasm)
   Genes: WP_058910379.1 or WP_058912319.1

8. Murein D,D-carboxypeptidase (murein5p5p) (periplasm), EC 3.4.16.4
   H2O + Two linked disacharide pentapeptide murein units (uncrosslinked, middle of chain) → D-Alanine + Two linked disacharide pentapeptide and tetrapeptide murein units (uncrosslinked, middle of chain)  (periplasm)
   Genes: WP_058910836.1 or WP_058911721.1 or WP_058913039.1

9. Murein D,D-carboxypeptidase (murein5p4p) (periplasm), EC 3.4.16.4
   H2O + Two linked disacharide pentapeptide and tetrapeptide murein units (uncrosslinked, middle of chain) → D-Alanine + Two linked disacharide tetrapeptide murein units (uncrosslinked, middle of chain)  (periplasm)
   Genes: WP_058910836.1 or WP_058911721.1 or WP_058913039.1

10. Murein polymerizing transglycosylase 2 (three linked units)
   Undecaprenyl-diphospho-N-acetylmuramoyl-(N-acetylglucosamine)-L-ala-D-glu-meso-2,6-diaminopimeloyl-D-ala-D-ala [cytosol] + Two linked disacharide pentapeptide murein units (uncrosslinked, middle of chain) [periplasm] → H+ [cytosol] + Undecaprenyl diphosphate [cytosol] + Three linked disacharide pentapeptide murein units (uncrosslinked, middle of chain) [periplasm]
   Genes: WP_058910379.1 or WP_058910813.1 or WP_058912319.1 or (WP_058910379.1 and WP_058913957.1) or (WP_058912319.1 and WP_058913957.1)

11. Murein crosslinking transpeptidase 1A:(A2pm->D-ala) (periplasm)
   Three linked disacharide pentapeptide murein units (uncrosslinked, middle of chain) → 2 D-Alanine + Three disacharide linked murein units (pentapeptide crosslinked tetrapeptide (A2pm->D-ala) tetrapeptide corsslinked tetrapeptide (A2pm->D-ala)) (middle of chain)  (periplasm)
   Genes: WP_058910379.1 or WP_058911718.1 or WP_058912245.1 or WP_058912319.1

12. Murein D,D-carboxypeptidase (murein5px4px4p) (periplasm), EC 3.4.16.4
   H2O + Three disacharide linked murein units (pentapeptide crosslinked tetrapeptide (A2pm->D-ala) tetrapeptide corsslinked tetrapeptide (A2pm->D-ala)) (middle of chain) → D-Alanine + Three disacharide linked murein units (tetrapeptide crosslinked tetrapeptide (A2pm->D-ala) & tetrapeptide corsslinked tetrapeptide (A2pm->D-ala)) (middle of chain)  (periplasm)
   Genes: WP_058910836.1 or WP_058911721.1 or WP_058913039.1

Genes: WP_058910379.1, WP_058911718.1, WP_058912245.1, WP_058912319.1, WP_058910836.1, WP_058911721.1, WP_058913039.1, WP_058910813.1, WP_058913957.1

Subsystem: Murein Biosynthesis